MapMan bin: Protein biosynthesis > ribosome biogenesis > small ribosomal subunit (SSU) > SSU proteome > component RPS18
Species: Dioscorea dumetorum
Database: MapMan bin assignment (PLAZA 5.0)
Identifier: 17.1.3.1.20
Parent bin: Protein biosynthesis > ribosome biogenesis > small ribosomal subunit (SSU) > SSU proteome

Genes assigned to this bin (2):
- DDU444G0010
- DDU693G0757
